# Citrate cycle (TCA cycle) - Deinococcus psychrotolerans
KEGG pathway dph00020
Organism: Deinococcus psychrotolerans (Prokaryotes > Bacteria > Deinococcota > Deinococcus)
Genes are placed on KEGG's reference pathway by orthology. The organism may not use every step.
Class: Metabolism > Carbohydrate metabolism

The citrate cycle (TCA cycle, Krebs cycle) is an important aerobic pathway for the final steps of the oxidation of carbohydrates and fatty acids. The cycle starts with acetyl-CoA, the activated form of acetate, derived from glycolysis and pyruvate oxidation for carbohydrates and from beta oxidation of fatty acids. The two-carbon acetyl group in acetyl-CoA is transferred to the four-carbon compound of oxaloacetate to form the six-carbon compound of citrate. In a series of reactions two carbons in citrate are oxidized to CO2 and the reaction pathway supplies NADH for use in the oxidative phosphorylation and other metabolic processes. The pathway also supplies important precursor metabolites including 2-oxoglutarate. At the end of the cycle the remaining four-carbon part is transformed back to oxaloacetate. According to the genome sequence data, many organisms seem to lack genes for the full cycle, but contain genes for specific segments.

Citrate cycle (TCA cycle, Krebs cycle) (module M00009, complete in this genome):
1) Acetyl-CoA + Oxaloacetate <=> Citrate. Citrate + CoA <=> Acetyl-CoA + H2O + Oxaloacetate (R00351, EC 2.3.3.5). Catalysed by 2-methylcitrate synthase: EHF33_08570.
2) Citrate <=> Isocitrate. Citrate <=> cis-Aconitate + H2O (R01325, EC 4.2.1.3). Catalysed by aconitate hydratase A / 2-methylisocitrate dehydratase: acnA (EHF33_07325). Then: Isocitrate <=> cis-Aconitate + H2O (R01900, EC 4.2.1.3). Catalysed by aconitate hydratase A / 2-methylisocitrate dehydratase: acnA. Alternatively: Citrate <=> Isocitrate (R01324, EC 4.2.1.3). Catalysed by aconitate hydratase A / 2-methylisocitrate dehydratase: acnA.
3) Isocitrate => 2-Oxoglutarate. Isocitrate + NADP+ <=> Oxalosuccinate + NADPH + H+ (R01899, EC 1.1.1.42). Catalysed by isocitrate dehydrogenase: EHF33_00275, EHF33_16620. Then: Oxalosuccinate <=> 2-Oxoglutarate + CO2 (R00268, EC 1.1.1.42). Catalysed by isocitrate dehydrogenase: EHF33_00275, EHF33_16620. Alternatively: Isocitrate + NADP+ <=> 2-Oxoglutarate + CO2 + NADPH + H+ (R00267, EC 1.1.1.42). Catalysed by isocitrate dehydrogenase: EHF33_00275, EHF33_16620.
4) 2-Oxoglutarate + Enzyme N6-(lipoyl)lysine => [Dihydrolipoyllysine-residue succinyltransferase] S-succinyldihydrolipoyllysine. 2-Oxoglutarate + Thiamin diphosphate <=> 3-Carboxy-1-hydroxypropyl-ThPP + CO2 (R00621, EC 1.2.4.2). Catalysed by 2-oxoglutarate dehydrogenase E1 component: EHF33_08390. Then: 3-Carboxy-1-hydroxypropyl-ThPP + Enzyme N6-(lipoyl)lysine <=> [Dihydrolipoyllysine-residue succinyltransferase] S-succinyldihydrolipoyllysine + Thiamin diphosphate (R03316, EC 1.2.4.2). Catalysed by 2-oxoglutarate dehydrogenase E1 component: EHF33_08390. Alternatively: 2-Oxoglutarate + Enzyme N6-(lipoyl)lysine <=> [Dihydrolipoyllysine-residue succinyltransferase] S-succinyldihydrolipoyllysine + CO2 (R01700, EC 1.2.4.2). Catalysed by 2-oxoglutarate dehydrogenase E1 component: EHF33_08390.
5) [Dihydrolipoyllysine-residue succinyltransferase] S-succinyldihydrolipoyllysine <=> Succinyl-CoA + Enzyme N6-(dihydrolipoyl)lysine. Succinyl-CoA + Enzyme N6-(dihydrolipoyl)lysine <=> CoA + [Dihydrolipoyllysine-residue succinyltransferase] S-succinyldihydrolipoyllysine (R02570, EC 2.3.1.61). Catalysed by 2-oxoglutarate dehydrogenase E2 component (dihydrolipoamide succinyltransferase): odhB (EHF33_08385).
6) Enzyme N6-(dihydrolipoyl)lysine <=> Enzyme N6-(lipoyl)lysine. Enzyme N6-(dihydrolipoyl)lysine + NAD+ <=> Enzyme N6-(lipoyl)lysine + NADH + H+ (R07618, EC 1.8.1.4). Catalysed by dihydrolipoyl dehydrogenase: lpdA (EHF33_04195), lpdA (EHF33_13090).
7) Succinyl-CoA <=> Succinate. ATP + Succinate + CoA <=> ADP + Orthophosphate + Succinyl-CoA (R00405, EC 6.2.1.5). Catalysed by succinyl-CoA synthetase alpha subunit: sucD (EHF33_00640); succinyl-CoA synthetase beta subunit: EHF33_00645.
8) Succinate <=> Fumarate. Quinone + Succinate <=> Hydroquinone + Fumarate (R02164, EC 1.3.5.1). Catalysed by succinate dehydrogenase flavoprotein subunit: EHF33_12120; succinate dehydrogenase iron-sulfur subunit: EHF33_12115; succinate dehydrogenase cytochrome b subunit: sdhC (EHF33_12130).
9) Fumarate <=> (S)-Malate. (S)-Malate <=> Fumarate + H2O (R01082, EC 4.2.1.2). Catalysed by fumarate hydratase, class II: fumC (EHF33_13355).
10) (S)-Malate <=> Oxaloacetate. (S)-Malate + NAD+ <=> Oxaloacetate + NADH + H+ (R00342, EC 1.1.1.37). Catalysed by malate dehydrogenase: EHF33_07075.

Pyruvate oxidation, pyruvate => acetyl-CoA (module M00307, complete in this genome):
1) Pyruvate + Thiamin diphosphate => 2-(alpha-Hydroxyethyl)thiamine diphosphate. Pyruvate + Thiamin diphosphate <=> 2-(alpha-Hydroxyethyl)thiamine diphosphate + CO2 (R00014, EC 1.2.4.1). Catalysed by pyruvate dehydrogenase E1 component subunit alpha: pdhA (EHF33_17380); pyruvate dehydrogenase E1 component subunit beta: EHF33_17375; pyruvate dehydrogenase E1 component: aceE (EHF33_02015).
2) 2-(alpha-Hydroxyethyl)thiamine diphosphate + Enzyme N6-(lipoyl)lysine <=> [Dihydrolipoyllysine-residue acetyltransferase] S-acetyldihydrolipoyllysine + Thiamin diphosphate (R03270, EC 1.2.4.1). Catalysed by pyruvate dehydrogenase E1 component subunit alpha: pdhA; pyruvate dehydrogenase E1 component subunit beta: EHF33_17375; pyruvate dehydrogenase E1 component: aceE.
3) [Dihydrolipoyllysine-residue acetyltransferase] S-acetyldihydrolipoyllysine <=> Acetyl-CoA + Enzyme N6-(dihydrolipoyl)lysine. Acetyl-CoA + Enzyme N6-(dihydrolipoyl)lysine <=> CoA + [Dihydrolipoyllysine-residue acetyltransferase] S-acetyldihydrolipoyllysine (R02569, EC 2.3.1.12). Catalysed by pyruvate dehydrogenase E2 component (dihydrolipoyllysine-residue acetyltransferase): aceF (EHF33_02010).
  Alternative to steps 1-3: Pyruvate => Acetyl-CoA. Pyruvate + CoA + NAD+ <=> Acetyl-CoA + CO2 + NADH + H+ (R00209, EC 1.2.1.104). Catalysed by pyruvate dehydrogenase E1 component subunit alpha: pdhA; pyruvate dehydrogenase E1 component subunit beta: EHF33_17375; pyruvate dehydrogenase E1 component: aceE; dihydrolipoyl dehydrogenase: lpdA; pyruvate dehydrogenase E2 component (dihydrolipoyllysine-residue acetyltransferase): aceF.
4) Enzyme N6-(dihydrolipoyl)lysine <=> Enzyme N6-(lipoyl)lysine. Reaction R07618 (lpdA), as in step 6 of module M00009.

Further reactions:
  Oxaloacetate => Phosphoenolpyruvate. ATP + Oxaloacetate <=> ADP + Phosphoenolpyruvate + CO2 (R00341, EC 4.1.1.49). Catalysed by phosphoenolpyruvate carboxykinase (ATP): pckA (EHF33_02195).

Modules complete in this genome:
  Citrate cycle, first carbon oxidation, oxaloacetate => 2-oxoglutarate (M00010)
  Citrate cycle, second carbon oxidation, 2-oxoglutarate => oxaloacetate (M00011)
  Gluconeogenesis, oxaloacetate => fructose-6P (M00003)
  Citrate cycle (TCA cycle, Krebs cycle) (M00009)
  Pyruvate oxidation, pyruvate => acetyl-CoA (M00307)
